Purine nucleoside salvage in Brachybacterium aquaticum

Class: Purine metabolism. Proteins placed by automatic annotation (unreviewed entries).

Member: purine-nucleoside phosphorylase (EC 2.4.2.1). Genes: HNR70_000701 (A0A841ACQ4)
  a purine 2'-deoxy-D-ribonucleoside + phosphate = a purine nucleobase + 2-deoxy-alpha-D-ribose 1-phosphate [RHEA:36431]
